# Chloroalkane and chloroalkene degradation - Streptomyces decoyicus
KEGG pathway sdw00625
Organism: Streptomyces decoyicus (Prokaryotes > Bacteria > Actinomycetota > Streptomyces)
Genes are placed on KEGG's reference pathway by orthology. The organism may not use every step.
Class: Metabolism > Xenobiotics biodegradation and metabolism

[Reactions]
Formaldehyde => Formate. Formaldehyde + NAD+ + H2O <=> Formate + NADH + H+ (R00604, EC 1.2.1.46). Catalysed by glutathione-independent formaldehyde dehydrogenase: K7C20_35595.
Chloroacetaldehyde => Chloroacetic acid. Chloroacetaldehyde + NAD+ + H2O <=> Chloroacetic acid + NADH + H+ (R05286, EC 1.2.1.3). Catalysed by aldehyde dehydrogenase (NAD+): K7C20_20815, K7C20_23340, K7C20_30245, K7C20_07510, K7C20_11145.
Chloroacetic acid => Glycolate. Chloroacetic acid + H2O <=> Glycolate + Hydrochloric acid (R05287, EC 3.8.1.2). Catalysed by 2-haloacid dehalogenase: K7C20_00945.
trans-3-Chloro-2-propene-1-ol => trans-3-Chloroallyl aldehyde. trans-3-Chloro-2-propene-1-ol + NAD+ <=> trans-3-Chloroallyl aldehyde + NADH + H+ (R05233, EC 1.1.1.1). Catalysed by S-(hydroxymethyl)glutathione dehydrogenase / alcohol dehydrogenase: K7C20_07505, K7C20_11050; alcohol dehydrogenase, propanol-preferring: K7C20_03085.
trans-3-Chloroallyl aldehyde => trans-3-Chloroacrylic acid. trans-3-Chloroallyl aldehyde + H2O <=> trans-3-Chloroacrylic acid + 2 H+ (R05237, EC 1.2.1.3). Catalysed by aldehyde dehydrogenase (NAD+): K7C20_20815, K7C20_23340, K7C20_30245, K7C20_07510, K7C20_11145.
cis-3-Chloro-2-propene-1-ol => cis-3-Chloroallyl aldehyde. cis-3-Chloro-2-propene-1-ol + NAD+ <=> cis-3-Chloroallyl aldehyde + NADH + H+ (R05234, EC 1.1.1.1). Catalysed by S-(hydroxymethyl)glutathione dehydrogenase / alcohol dehydrogenase: K7C20_07505, K7C20_11050; alcohol dehydrogenase, propanol-preferring: K7C20_03085.
cis-3-Chloroallyl aldehyde => cis-3-Chloroacrylic acid. cis-3-Chloroallyl aldehyde + H2O <=> cis-3-Chloroacrylic acid + 2 H+ (R05238, EC 1.2.1.3). Catalysed by aldehyde dehydrogenase (NAD+): K7C20_20815, K7C20_23340, K7C20_30245, K7C20_07510, K7C20_11145.
